MapMan bin: Vesicle trafficking > exocytic trafficking > secretory vesicle trafficking
Species: Brassica napus
Database: MapMan bin assignment (PLAZA 5.0)
Identifier: 22.5.3
Parent bin: Vesicle trafficking > exocytic trafficking
Child terms with annotated genes: Vesicle trafficking > exocytic trafficking > secretory vesicle trafficking > membrane trafficking factor (GFS9) (4); Vesicle trafficking > exocytic trafficking > secretory vesicle trafficking > ECHIDNA-YIP trafficking complex (15)

Vesicle trafficking > exocytic trafficking > secretory vesicle trafficking > membrane trafficking factor (GFS9) (4):
A07p01440 A07p16350 C07p02900 C07p24030

Vesicle trafficking > exocytic trafficking > secretory vesicle trafficking > ECHIDNA-YIP trafficking complex (15):
A01p07880, A03p34080, A03p59700, A05p42310, A06p06050, A08p19320, A08p34670, BNapus_Darmor_BZH_scaffold_114p00220, C01p08790, C03p41470, C03p88780, C05p07320, C05p61910, C08p12620, C08p49520
